Alternate Carbon Metabolism in Nitrospira japonica
Subsystem of EMBL GEMs Nitrospira japonica, a genome-scale metabolic model of Nitrospira japonica. It holds 54 reactions and 45 genes.
The model file names no subsystems; reactions are grouped by the subsystem or pathway that their identifiers have in BiGG, VMH, KEGG or MetaCyc, so a group may be only a fragment of its pathway.

reaction | equation | compartment | EC | gene rule | PMID
S-Propane-1,2-diol facilitated transport | (S)-Propane-1,2-diol [extracellular space] ⇌ (S)-Propane-1,2-diol [cytosol] | several | - | - | -
Arabinose-5-phosphate isomerase | D-Ribulose 5-phosphate ⇌ D-Arabinose 5-phosphate | cytosol | 5.3.1.13 | WP_080888286.1 | -
Acetyl-CoA:acetoacetyl-CoA transferase | Acetoacetate + Acetyl-CoA → Acetoacetyl-CoA + Acetate | cytosol | 2.8.3.8 | - | -
N-acetylmuramate 6-phosphate hydrolase | N-acetylmuramate 6-phosphate + H2O → N-Acetyl-D-glucosamine 6-phosphate + D-Lactate | cytosol | 4.2.1.126 | - | -
Alcohol dehydrogenase (methanol) | Methanol + NAD+ ⇌ Formaldehyde + H+ + NADH | cytosol | 1.1.1.244 | - | -
Alcohol dehydrogenase (glycerol) | D-Glyceraldehyde + H+ + NADH ⇌ Glycerol + NAD+ | cytosol | 1.1.1.72 | WP_080887851.1 | -
Allantoate amidohydrolase | Allantoate + 2 H+ + 2 H2O → CO2 + 2 Ammonium + (-)-Ureidoglycolate | cytosol | 3.5.3.9 | - | -
L-fucose isomerase | D Arabinose ⇌ D-Ribulose | cytosol | 5.3.1.3 | WP_080885537.1 | -
Arginine deiminase | L-Arginine + H2O → L-Citrulline + Ammonium | cytosol | 3.5.3.6 | WP_080886228.1 | -
3,5-cyclic-nucleotide phosphodiesterase | H2O + Cyclic diguanosine monophosphate → H+ + 5-Phosphoguanylyl(3->5)guanosine | cytosol | - | WP_080886114.1 or WP_080886458.1 or WP_080886765.1 or WP_080886766.1 or WP_080886919.1 or WP_080887553.1 or WP_080887872.1 or WP_080888088.1 | -
D(-)-tartrate dehydratase | D-tartrate → H2O + Oxaloacetate | cytosol | 4.2.1.81 | WP_080885389.1 | -
2-methylcitrate synthase | H2O + Oxaloacetate + Propanoyl-CoA → 2-Methylcitrate + CoA + H+ | cytosol | 2.3.3.5 | WP_080885365.1 | -
Beta-fructofuranosidase | H2O + Sucrose 6-phosphate → D-Fructose + D-Glucose 6-phosphate | cytosol | 3.2.1.26 | WP_080888634.1 | -
Hexokinase (D-fructose:ATP) | ATP + D-Fructose → ADP + D-Fructose 6-phosphate + H+ | cytosol | 2.7.1.4 | - | -
Mannose-6-phosphate isomerase | D-Mannose 6-phosphate ⇌ D-Fructose 6-phosphate | cytosol | 5.3.1.8 | WP_080885895.1 | -
Phosphoglucomutase | D-Glucose 1-phosphate ⇌ D-Glucose 6-phosphate | cytosol | 5.4.2.5 | WP_080887132.1 or WP_080887323.1 | -
Alpha,alpha-trehalose-phosphate synthase (UDP-forming) | D-Glucose 6-phosphate + UDPglucose → H+ + Alpha,alpha'-Trehalose 6-phosphate + UDP | cytosol | 2.4.1.15 | WP_080885850.1 | -
Trehalose-6-phosphate hydrolase | H2O + Alpha,alpha'-Trehalose 6-phosphate → D-Glucose 6-phosphate + D-Glucose | cytosol | 3.2.1.93 | WP_080886789.1 or WP_080887068.1 | -
Trehalose-phosphatase | H2O + Alpha,alpha'-Trehalose 6-phosphate → Phosphate + Trehalose | cytosol | 3.1.3.12 | WP_080885849.1 | -
Maltose trehalose isomerase | Trehalose ⇌ Maltose | cytosol | 5.4.99.16 | WP_080886785.1 | -
Amylomaltase (maltotriose) | Maltose + Maltotriose → D-Glucose + Maltotetraose | cytosol | 2.4.1.25 | WP_080886844.1 | -
Amylomaltase (maltotetraose) | Maltose + Maltotetraose → D-Glucose + Maltopentaose | cytosol | 2.4.1.25 | WP_080886844.1 | -
Amylomaltase (maltopentaose) | Maltose + Maltopentaose → D-Glucose + Maltohexaose | cytosol | 2.4.1.25 | WP_080886844.1 | -
Amylomaltase (maltohexaose) | Maltose + Maltohexaose → D-Glucose + Maltoheptaose | cytosol | 2.4.1.25 | WP_080886844.1 | -
Maltodextrin glucosidase (maltoheptaose) | H2O + Maltoheptaose → D-Glucose + Maltohexaose | cytosol | 3.2.1.20 | WP_080887068.1 | -
Maltodextrin glucosidase (maltohexaose) | H2O + Maltohexaose → D-Glucose + Maltopentaose | cytosol | 3.2.1.20 | WP_080887068.1 | -
Maltodextrin glucosidase (maltopentaose) | H2O + Maltopentaose → D-Glucose + Maltotetraose | cytosol | 3.2.1.74 | WP_080887068.1 | -
Maltodextrin glucosidase (maltotetraose) | H2O + Maltotetraose → D-Glucose + Maltotriose | cytosol | - | WP_080887068.1 | -
Maltodextrin glucosidase (maltotriose) | H2O + Maltotriose → D-Glucose + Maltose | cytosol | 3.2.1.20 | WP_080887068.1 | -
Maltooligosyltrehalose synthase (maltotetraose) | Maltotetraose → Maltosyltrehalose | cytosol | - | WP_080885920.1 | -
Maltooligosyltrehalose trehalohydrolase (maltosyltrehalose) | H2O + Maltosyltrehalose → Maltose + Trehalose | cytosol | - | WP_080885903.1 | -
Maltooligosyltrehalose synthase (maltopentaose) | Maltopentaose → Maltotriosyltrehalose | cytosol | - | WP_080885920.1 | -
Maltooligosyltrehalose trehalohydrolase (maltotriosyltrehalose) | H2O + Maltotriosyltrehalose → Maltotriose + Trehalose | cytosol | - | WP_080885903.1 | -
Maltooligosyltrehalose synthase (maltohexaose) | Maltohexaose → Maltotetraosyltrehalose | cytosol | - | WP_080885920.1 | -
Maltooligosyltrehalose trehalohydrolase (maltotetraosyltrehalose) | H2O + Maltotetraosyltrehalose → Maltotetraose + Trehalose | cytosol | - | WP_080885903.1 | -
Maltooligosyltrehalose synthase (maltoheptaose) | Maltoheptaose → Maltopentaosyltrehalose | cytosol | - | WP_080885920.1 | -
Maltooligosyltrehalose trehalohydrolase (maltopentaosyltrehalose) | H2O + Maltopentaosyltrehalose → Maltopentaose + Trehalose | cytosol | - | WP_080885903.1 | -
Glycerol-3-phosphate dehydrogenase (NADP) | Glycerol 3-phosphate + NADP+ ⇌ Dihydroxyacetone phosphate + H+ + NADPH | cytosol | 1.1.1.94 | WP_080886232.1 | -
A-galactosidase (melibiose) | H2O + Melibiose → D-Galactose + D-Glucose | cytosol | 3.2.1.22 | - | -
Galactokinase | ATP + D-Galactose ⇌ ADP + Alpha-D-Galactose 1-phosphate + H+ | cytosol | 2.7.1.6 | - | -
UDPglucose--hexose-1-phosphate uridylyltransferase | Alpha-D-Galactose 1-phosphate + UDPglucose ⇌ D-Glucose 1-phosphate + UDPgalactose | cytosol | 2.7.7.12 | WP_080885083.1 | -
UDPglucose 4-epimerase | UDPglucose ⇌ UDPgalactose | cytosol | 5.1.3.2 | WP_080885291.1 or WP_080885467.1 or WP_080886325.1 or WP_080888353.1 or WP_080888671.1 | -
Gluconokinase | ATP + D-Gluconate → 6-Phospho-D-gluconate + ADP + H+ | cytosol | 2.7.1.12 | WP_080888485.1 | -
Hydroxypyruvate reductase (NADH) | H+ + Hydroxypyruvate + NADH → (R)-Glycerate + NAD+ | cytosol | 1.1.1.81 | WP_080885127.1 or WP_080887745.1 | -
Methylisocitrate lyase | Methylisocitrate ⇌ Pyruvate + Succinate | cytosol | 4.1.3.30 | WP_080888489.1 | -
Methylmalonyl-CoA mutase | Succinyl-CoA → (R)-Methylmalonyl-CoA | cytosol | 5.4.99.2 | WP_080885357.1 and WP_080885359.1 | -
Methylmalonyl-CoA epimerase | (R)-Methylmalonyl-CoA ⇌ (S)-Methylmalonyl-CoA | cytosol | 5.1.99.1 | WP_080885348.1 | -
Phosphomannomutase | D-Mannose 1-phosphate ⇌ D-Mannose 6-phosphate | cytosol | 5.4.2.8 | WP_080885080.1 or WP_080888410.1 | -
Phosphopentomutase | Alpha-D-Ribose 1-phosphate ⇌ Alpha-D-Ribose 5-phosphate | cytosol | 5.4.2, 5.4.2.2, 5.4.2.7 | WP_080887412.1 | -
Phosphopentomutase 2 (deoxyribose) | 2-Deoxy-D-ribose 1-phosphate ⇌ 2-Deoxy-D-ribose 5-phosphate | cytosol | 5.4.2.7 | WP_080887412.1 | -
Deoxyribose-phosphate aldolase | 2-Deoxy-D-ribose 5-phosphate → Acetaldehyde + Glyceraldehyde 3-phosphate | cytosol | 4.1.2.4 | WP_080888600.1 | -
Aldehyde dehydrogenase (acetaldehyde, NAD) | Acetaldehyde + H2O + NAD+ → Acetate + 2 H+ + NADH | cytosol | 1.2.1.5 | WP_080887848.1 | -
Sucrose hydrolyzing enzyme | H2O + Sucrose → D-Fructose + D-Glucose | cytosol | 3.2.1.48 | WP_080887068.1 or WP_080888634.1 | -
3-methyl-2-oxopentanoate dehydrogenase (ferredoxin) | (S)-3-Methyl-2-oxopentanoate + CoA + Ferredoxin (oxidized form 4:2) ⇌ CO2 + H+ + 2-Methylbutanoyl-CoA + Ferredoxin (reduced form 4:2) | cytosol | - | - | -

Genes: WP_080888286.1, WP_080887851.1, WP_080887848.1, WP_080886844.1, WP_080885537.1, WP_080886228.1, WP_080886114.1, WP_080886458.1, WP_080886765.1, WP_080886766.1, WP_080886919.1, WP_080887553.1, WP_080887872.1, WP_080888088.1, WP_080888600.1, WP_080885389.1, WP_080888634.1, WP_080886232.1, WP_080888485.1, WP_080885127.1, WP_080887745.1, WP_080885895.1, WP_080888489.1, WP_080885365.1, WP_080887068.1, WP_080885348.1, WP_080885357.1, WP_080885359.1, WP_080885903.1, WP_080885920.1, WP_080886785.1, WP_080887132.1, WP_080887323.1, WP_080885080.1, WP_080888410.1, WP_080887412.1, WP_080886789.1, WP_080885849.1, WP_080885850.1, WP_080885291.1, WP_080885467.1, WP_080886325.1, WP_080888353.1, WP_080888671.1, WP_080885083.1